Adenosylcobalamin biosynthesis in Nonomuraea turkmeniaca

Class: Cofactor biosynthesis. Proteins placed by automatic annotation (unreviewed entries).

Sub-pathway: adenosylcobalamin from cob(II)yrinate a,c-diamide
Step 2 of 7: corrinoid adenosyltransferase (EC 2.5.1.17). Genes: ETD86_14000 (A0A5S4FM87)
  2 cob(II)alamin + reduced [electron-transfer flavoprotein] + 2 ATP = 2 adenosylcob(III)alamin + 2 triphosphate + oxidized [electron-transfer flavoprotein] + 3 H(+) [RHEA:28671]
  2 cob(II)yrinate a,c diamide + reduced [electron-transfer flavoprotein] + 2 ATP = 2 adenosylcob(III)yrinate a,c-diamide + 2 triphosphate + oxidized [electron-transfer flavoprotein] + 3 H(+) [RHEA:11528]
Step 5 of 7: adenosylcobinamide-phosphate guanylyltransferase (EC 2.7.7.62); adenosylcobinamide kinase (EC 2.7.1.156). Genes: ETD86_49755 (A0A5S4EWK4)
  adenosylcob(III)inamide phosphate + GTP + H(+) = adenosylcob(III)inamide-GDP + diphosphate [RHEA:22712]
  adenosylcob(III)inamide + ATP = adenosylcob(III)inamide phosphate + ADP + H(+) [RHEA:15769]
  adenosylcob(III)inamide + GTP = adenosylcob(III)inamide phosphate + GDP + H(+) [RHEA:15765]
Step 7 of 7: adenosylcobinamide-GDP ribazoletransferase (EC 2.7.8.26). Genes: cobS (ETD86_49765, A0A5S4EWX9)
  alpha-ribazole 5'-phosphate + adenosylcob(III)inamide-GDP = adenosylcob(III)alamin 5'-phosphate + GMP + H(+) [RHEA:23560]
  alpha-ribazole + adenosylcob(III)inamide-GDP = adenosylcob(III)alamin + GMP + H(+) [RHEA:16049]

Not placed at a step:
Other members. Genes: cobD (ETD86_37735, A0A5S4F434), cobQ (ETD86_30870, A0A5S4FA97), ETD86_26565 (A0A5S4FC55)
